One subsystem of AGORA2 Acinetobacter johnsonii ANC 3681, a genome-scale metabolic model of Acinetobacter johnsonii ANC 3681, version 2.01: 4 reactions and 3 genes.

reaction | equation | compartment | EC | gene rule | PMID
Adenine Phosphoribosyltransferase | Adenine + 5-Phospho-alpha-D-ribose 1-diphosphate -> AMP + Diphosphate | cytosol | 2.4.2.7, 2.4.2.8 | F946_RS08055 [WP_004981018.1] or F946_RS08055 | -
Guanine Phosphoribosyltransferase | Guanine + 5-Phospho-alpha-D-ribose 1-diphosphate -> GMP + Diphosphate | cytosol | 2.4.2.22, 2.4.2.7, 2.4.2.8 | hpt [F946_RS00155] | -
Hypoxanthine Phosphoribosyltransferase (Hypoxanthine) | Hypoxanthine + 5-Phospho-alpha-D-ribose 1-diphosphate -> IMP + Diphosphate | cytosol | 2.4.2.8 | hpt [F946_RS00155] | -
uracil phosphoribosyltransferase | 5-Phospho-alpha-D-ribose 1-diphosphate + uracil -> Diphosphate + UMP | cytosol | 2.4.2.9 | unknown gene and (upp [F946_RS12715] or upp [WP_004982901.1]) | -

Subsystem: Nucleotide salvage pathway